lipoate biosynthesis and incorporation (yeast) in Fucus serratus
Subsystem of 16bestgem Fucus serratus MALE, a genome-scale metabolic model of Fucus serratus. It holds 4 reactions and 29 genes.

1. octanoyl:GcvH transferase
   an octanoyl-[acp] + [glycine cleavage system lipoyl-carrier protein]-L-lysine → a [glycine-cleavage complex H protein] N6-octanoyl-L-lysine + a soluble [acyl-carrier protein] + H+  (cytosol)
   Genes: (F_serratus_M_contig1966_5745_1) or (F_serratus_M_contig2382_7570_1) or (F_serratus_M_contig1966_5745_1 and F_serratus_M_contig2382_7570_1) or (F_serratus_M_contig1235_1786_1) or (F_serratus_M_contig58_16260_1)

2. RXN-14950
   2 S-adenosyl-L-methionine + a [glycine-cleavage complex H protein] N6-octanoyl-L-lysine + 2 a sulfurated + 2 a reduced [2Fe-2S] ferredoxin → a [glycine-cleavage complex H protein] N6-[(R)-lipoyl]-L-lysine + 2 L-methionine + 2 5'-deoxyadenosine + 2 an unsulfurated + 2 an oxidized [2Fe-2S] ferredoxin  (cytosol)
   Genes: (F_serratus_M_contig340_10920_1) or (F_serratus_M_contig2225_6934_1 and F_serratus_M_contig5632_15955_1 and F_serratus_M_contig3301_10605_1 and F_serratus_M_contig6261_17104_1 and F_serratus_M_contig3301_10606_1 and F_serratus_M_contig2225_6932_1 and F_serratus_M_contig1725_4627_1 and F_serratus_M_contig3121_10125_1 and F_serratus_M_contig2225_6933_1 and F_serratus_M_contig3274_10527_1) or (F_serratus_M_contig2070_6360_1) or (F_serratus_M_contig542_15557_1) or (F_serratus_M_contig365_11623_1) or (F_serratus_M_contig1442_3150_1 and F_serratus_M_contig111_1052_1) or (F_serratus_M_contig2415_7691_1) or (F_serratus_M_contig3413_10967_1 and F_serratus_M_contig711_18320_1 and F_serratus_M_contig711_18322_1 and F_serratus_M_contig711_18321_1 and F_serratus_M_contig890_20270_1 and F_serratus_M_contig890_20268_1) or (F_serratus_M_contig340_10920_1 and F_serratus_M_contig2415_7691_1) or (F_serratus_M_contig2225_6934_1 and F_serratus_M_contig5632_15955_1 and F_serratus_M_contig6261_17104_1 and F_serratus_M_contig3301_10606_1 and F_serratus_M_contig3121_10125_1 and F_serratus_M_contig2225_6933_1) or (F_serratus_M_contig1442_3150_1) or (F_serratus_M_contig1725_4627_1 and F_serratus_M_contig3301_10605_1 and F_serratus_M_contig2225_6932_1) or (F_serratus_M_contig111_1052_1) or (F_serratus_M_contig3274_10527_1) or (F_serratus_M_contig711_18322_1) or (F_serratus_M_contig3413_10967_1) or (F_serratus_M_contig2382_7570_1) or (F_serratus_M_contig2124_6575_1) or (F_serratus_M_contig1644_4253_1)

3. RXN-14957
   2 S-adenosyl-L-methionine + a [pyruvate dehydrogenase E2 protein] N6-octanoyl-L-lysine + 2 a sulfurated + 2 a reduced [2Fe-2S] ferredoxin → a [pyruvate dehydrogenase E2 protein] N6-lipoyl-L-lysine + 2 L-methionine + 2 5'-deoxyadenosine + 2 an unsulfurated + 2 an oxidized [2Fe-2S] ferredoxin  (cytosol)
   Genes: (F_serratus_M_contig2415_7691_1) or (F_serratus_M_contig542_15557_1) or (F_serratus_M_contig340_10920_1) or (F_serratus_M_contig365_11623_1) or (F_serratus_M_contig3413_10967_1 and F_serratus_M_contig711_18320_1 and F_serratus_M_contig711_18322_1 and F_serratus_M_contig711_18321_1 and F_serratus_M_contig890_20270_1 and F_serratus_M_contig890_20268_1) or (F_serratus_M_contig1442_3150_1 and F_serratus_M_contig111_1052_1) or (F_serratus_M_contig340_10920_1 and F_serratus_M_contig2415_7691_1) or (F_serratus_M_contig2070_6360_1) or (F_serratus_M_contig2225_6934_1 and F_serratus_M_contig5632_15955_1 and F_serratus_M_contig3301_10605_1 and F_serratus_M_contig6261_17104_1 and F_serratus_M_contig3301_10606_1 and F_serratus_M_contig2225_6932_1 and F_serratus_M_contig1725_4627_1 and F_serratus_M_contig3121_10125_1 and F_serratus_M_contig2225_6933_1 and F_serratus_M_contig3274_10527_1) or (F_serratus_M_contig2225_6934_1 and F_serratus_M_contig5632_15955_1 and F_serratus_M_contig6261_17104_1 and F_serratus_M_contig3301_10606_1 and F_serratus_M_contig3121_10125_1 and F_serratus_M_contig2225_6933_1) or (F_serratus_M_contig1442_3150_1) or (F_serratus_M_contig1725_4627_1 and F_serratus_M_contig3301_10605_1 and F_serratus_M_contig2225_6932_1) or (F_serratus_M_contig111_1052_1) or (F_serratus_M_contig3274_10527_1) or (F_serratus_M_contig711_18322_1) or (F_serratus_M_contig3413_10967_1) or (F_serratus_M_contig2382_7570_1) or (F_serratus_M_contig2124_6575_1) or (F_serratus_M_contig1644_4253_1)

4. RXN-14959
   2 S-adenosyl-L-methionine + a [2-oxoglutarate-dehydrogenase E2 protein] N6-octanoyl-L-lysine + 2 a sulfurated + 2 a reduced [2Fe-2S] ferredoxin → a [2-oxoglutarate dehydrogenase E2 protein] N6-lipoyl-L-lysine + 2 L-methionine + 2 5'-deoxyadenosine + 2 an unsulfurated + 2 an oxidized [2Fe-2S] ferredoxin  (cytosol)
   Genes: (F_serratus_M_contig340_10920_1) or (F_serratus_M_contig2225_6934_1 and F_serratus_M_contig5632_15955_1 and F_serratus_M_contig3301_10605_1 and F_serratus_M_contig6261_17104_1 and F_serratus_M_contig3301_10606_1 and F_serratus_M_contig2225_6932_1 and F_serratus_M_contig1725_4627_1 and F_serratus_M_contig3121_10125_1 and F_serratus_M_contig2225_6933_1 and F_serratus_M_contig3274_10527_1) or (F_serratus_M_contig2070_6360_1) or (F_serratus_M_contig542_15557_1) or (F_serratus_M_contig365_11623_1) or (F_serratus_M_contig1442_3150_1 and F_serratus_M_contig111_1052_1) or (F_serratus_M_contig2415_7691_1) or (F_serratus_M_contig3413_10967_1 and F_serratus_M_contig711_18320_1 and F_serratus_M_contig711_18322_1 and F_serratus_M_contig711_18321_1 and F_serratus_M_contig890_20270_1 and F_serratus_M_contig890_20268_1) or (F_serratus_M_contig340_10920_1 and F_serratus_M_contig2415_7691_1) or (F_serratus_M_contig2225_6934_1 and F_serratus_M_contig5632_15955_1 and F_serratus_M_contig6261_17104_1 and F_serratus_M_contig3301_10606_1 and F_serratus_M_contig3121_10125_1 and F_serratus_M_contig2225_6933_1) or (F_serratus_M_contig1442_3150_1) or (F_serratus_M_contig1725_4627_1 and F_serratus_M_contig3301_10605_1 and F_serratus_M_contig2225_6932_1) or (F_serratus_M_contig111_1052_1) or (F_serratus_M_contig3274_10527_1) or (F_serratus_M_contig711_18322_1) or (F_serratus_M_contig3413_10967_1) or (F_serratus_M_contig2382_7570_1) or (F_serratus_M_contig2124_6575_1) or (F_serratus_M_contig1644_4253_1)